Oxidative phosphorylation in Rhizobium skierniewicense

Class: Energy metabolism. Proteins placed by automatic annotation (unreviewed entries).

Member: cytochrome-c oxidase (EC 7.1.1.9). Genes: GGQ73_000937 (A0A7W6C3D7)
  4 Fe(II)-[cytochrome c] + O2 + 8 H(+)(in) = 4 Fe(III)-[cytochrome c] + 2 H2O + 4 H(+)(out) [RHEA:11436]
